Protein translocation > nucleus > nucleocytoplasmic transport > nuclear transport receptor activities > import karyopherin (IMB2)
Beta vulgaris subsp. vulgaris, MapMan bin assignment (MapMan store resource 534)

Identifier: 23.5.2.1.2
Parent bin: Protein translocation > nucleus > nucleocytoplasmic transport > nuclear transport receptor activities

Genes assigned to this bin (1):
- bv8_195290_rsmg
